Ubiquinone biosynthesis in Sphingobium cupriresistens LL01

Class: Cofactor biosynthesis. Proteins placed by automatic annotation (unreviewed entries).

Member: 4-hydroxybenzoate polyprenyltransferase (EC 2.5.1.39). Genes: ubiA (V473_00815, A0A0J7XYT9)
  all-trans-octaprenyl diphosphate + 4-hydroxybenzoate = 4-hydroxy-3-(all-trans-octaprenyl)benzoate + diphosphate [RHEA:27782]
Member: 2-methoxy-6-polyprenyl-1,4-benzoquinol methylase (EC 2.1.1.201); demethylmenaquinone methyltransferase (EC 2.1.1.163). Genes: ubiE (V473_02790, A0A0J8AS33)
  a 2-methoxy-6-(all-trans-polyprenyl)benzene-1,4-diol + S-adenosyl-L-methionine = a 5-methoxy-2-methyl-3-(all-trans-polyprenyl)benzene-1,4-diol + S-adenosyl-L-homocysteine + H(+) [RHEA:28286]
  a 2-demethylmenaquinol + S-adenosyl-L-methionine = a menaquinol + S-adenosyl-L-homocysteine + H(+) [RHEA:42640]
Member: 3-demethylubiquinol 3-O-methyltransferase (EC 2.1.1.64); 2-polyprenyl-6-hydroxyphenol methylase (EC 2.1.1.222). Genes: ubiG (V473_03480, A0A0J7Y0H8)
  a 3-demethylubiquinol + S-adenosyl-L-methionine = a ubiquinol + S-adenosyl-L-homocysteine + H(+) [RHEA:44380]
  a 3-(all-trans-polyprenyl)benzene-1,2-diol + S-adenosyl-L-methionine = a 2-methoxy-6-(all-trans-polyprenyl)phenol + S-adenosyl-L-homocysteine + H(+) [RHEA:31411]
Member: 3-demethoxyubiquinol 3-hydroxylase (EC 1.14.99.60). Genes: coq7 (V473_16700, A0A0J7XQC8)
  a 5-methoxy-2-methyl-3-(all-trans-polyprenyl)benzene-1,4-diol + AH2 + O2 = a 3-demethylubiquinol + A + H2O [RHEA:50908]
Other members. Genes: V473_16850 (A0A0J7XQ97), V473_02785 (A0A0J7Y050)
